Pathogenic Escherichia coli infection - Gallaecimonas kandeliae
KEGG pathway gkn05130
Organism: Gallaecimonas kandeliae (Prokaryotes > Bacteria > Enterobacteria > Gallaecimonas)
The steps and any description are KEGG's general ones. This genome's genes are matched to them by orthology.
Class: Human Diseases > Infectious disease: bacterial

Enteropathogenic E. coli (EPEC) and enterohemorrhagic E. coli (EHEC) are closely related pathogenic strains of Escherichia coli. The hallmark of EPEC/EHEC infections is induction of attaching and effacing (A/E) lesions that damage intestinal epithelial cells. The capacity to form A/E lesions is encoded mainly by the locus of enterocyte effacement (LEE) pathogenicity island. Tir, Map, EspF, EspG are known LEE-encoded effector proteins secreted via the type III secretion system, which is also LEE-encoded, into the host cell. EPEC and EHEC Tir's link the extracellular bacterium to the cell cytoskeleton. Map and EspF are involved in mitochondrion membrane permeabilization. EspG interacts with tubulins and stimulates microtubule destabilization. LEE-encoded adhesin or intimin (Eae) is exported via the general secretory pathway to the periplasm, where it is inserted into the outer membrane. In addition to Tir, two potential host cell-carried intimin receptors, beta1 integrin (ITGB1) and nucleolin (NCL), have so far been identified. The distinguishing feature of EHEC is the elaboration of Shiga-like toxin (Stx). Stx cleaves ribosomal RNA, thereby disrupting protein synthesis and killing the intoxicated epithelial or endothelial cells.

Genes
gap (PVT67_08045): type I glyceraldehyde-3-phosphate dehydrogenase [K00134; EC 1.2.1.12]
PVT67_08060: glyceraldehyde-3-phosphate dehydrogenase [K00134; EC 1.2.1.12]
